Organism: Phyllobacterium zundukense. Proteins placed by automatic annotation (unreviewed entries).

Member: phosphogluconate dehydratase (EC 4.2.1.12). Genes: edd (B5P45_24825, A0A2N9VRY6)
  6-phospho-D-gluconate = 2-dehydro-3-deoxy-6-phospho-D-gluconate + H2O [RHEA:17277]

Pathway: Entner-Doudoroff pathway (carbohydrate metabolism) in Phyllobacterium zundukense.
